# Glycine, serine and threonine metabolism - Candidatus Chazhemtobacterium aquaticus
KEGG pathway caqa00260
Organism: Candidatus Chazhemtobacterium aquaticus (Prokaryotes > Bacteria > Bacteria incertae sedis > Chazhemtobacterium)
Derived from the reference map by orthology, which does not show that the pathway is active here.
Only part of this genome's gene assignments is listed here.
Class: Metabolism > Amino acid metabolism

Reactions
- 2-Phospho-D-glycerate <=> 3-Phospho-D-glycerate (R01518, EC 5.4.2.12). Catalysed by 2,3-bisphosphoglycerate-independent phosphoglycerate mutase: MICH65_0625.
